# Oxidative phosphorylation - Anaerocellum diazotrophicum
KEGG pathway cdia00190
Organism: Anaerocellum diazotrophicum (Prokaryotes > Bacteria > other Bacillota > Caldicellulosiruptor)
Genes are placed on KEGG's reference pathway by orthology. The organism may not use every step.
Only part of this genome's gene assignments is listed here.
Class: Metabolism > Energy metabolism

[Genes]
  atpA_1 (CaldiYA01_10890): F-type H+-transporting ATPase subunit a [K02108]
  atpF (CaldiYA01_10910): F-type H+-transporting ATPase subunit b [K02109]
  atpA_2 (CaldiYA01_10930): ATP synthase subunit alpha [K02111; EC 7.1.2.2, 7.2.2.1]
  atpD (CaldiYA01_10950): ATP synthase subunit beta [K02112; EC 7.1.2.2, 7.2.2.1]
  atpH (CaldiYA01_10920): F-type H+-transporting ATPase subunit delta [K02113]
  atpC (CaldiYA01_10960): F-type H+-transporting ATPase subunit epsilon [K02114]
  atpG (CaldiYA01_10940): F-type H+-transporting ATPase subunit gamma [K02115]

[Modules complete in this genome]
  F-type ATPase, prokaryotes and chloroplasts (M00157)
